Redox homeostasis > enzymatic reactive oxygen scavenging > superoxide dismutase activities > copper/zinc superoxide dismutase (CSD)
Actinidia chinensis, MapMan bin assignment (PLAZA 5.0)

Identifier: 10.2.1.3
Parent bin: Redox homeostasis > enzymatic reactive oxygen scavenging > superoxide dismutase activities

Genes assigned to this bin (6):
- Actinidia00056
- Actinidia07185
- Actinidia23437
- Actinidia24147
- Actinidia32383
- Actinidia38609
